# BnaA03g02330D targets

Organism: Brassica napus
Source: PlantRegMap
Method: promoter motif matches that lie in conserved elements or pass the FunTFBS conservation filter

Targets with a functional binding site (FunTFBS) (147):
BnaA01g01040D, BnaA01g01400D, BnaA01g13470D, BnaA01g25820D, BnaA02g04890D, BnaA02g04900D, BnaA02g05450D, BnaA02g06340D, BnaA02g09980D, BnaA02g29290D, BnaA02g29310D, BnaA02g33220D, BnaA03g08390D, BnaA03g11340D, BnaA03g12370D, BnaA03g20920D, BnaA03g43380D, BnaA03g47110D, BnaA03g50070D, BnaA03g58150D, BnaA04g11170D, BnaA04g14030D, BnaA04g23990D, BnaA04g25890D, BnaA05g01520D,
BnaA05g17810D, BnaA05g26900D, BnaA05g27380D, BnaA06g02500D, BnaA06g05310D, BnaA06g08320D, BnaA06g09930D, BnaA06g21450D, BnaA06g28210D, BnaA06g35060D, BnaA06g37150D, BnaA07g01610D, BnaA07g08830D, BnaA07g14900D, BnaA07g20730D, BnaA07g29730D, BnaA07g33530D, BnaA08g01110D, BnaA08g16230D, BnaA08g31730D, BnaA08g31740D, BnaA09g00170D, BnaA09g01540D, BnaA09g08440D, BnaA09g13780D,
BnaA09g13880D, BNAA09G26720D, BnaA09g27330D, BnaA09g39260D, BnaA09g43120D, BnaA09g48410D, BnaA10g00280D, BnaA10g03320D, BnaA10g03330D, BnaA10g03880D, BnaA10g03890D, BnaA10g04730D, BnaA10g07300D, BnaA10g14220D, BnaA10g20300D, BnaAnng06150D, BnaAnng09940D, BnaAnng15470D, BnaAnng27000D, BnaC01g02070D, BnaC01g02400D, BnaC01g37370D, BnaC02g00910D, BnaC02g20880D, BnaC02g25770D,
BnaC02g25910D, BnaC02g37340D, BnaC02g37360D, BNAC03G00470D, BnaC03g02310D, BnaC03g10110D, BnaC03g10670D, BnaC03g15120D, BnaC03g22980D, BnaC03g23800D, BnaC03g31390D, BnaC03g32170D, BnaC03g35100D, BnaC03g36770D, BnaC03g57320D, BnaC03g60640D, BnaC03g71830D, BnaC04g03870D, BnaC04g08170D, BnaC04g32220D, BnaC04g32230D, BnaC04g36890D, BnaC04g37450D, BNAC04G38880D, BNAC04G47750D,
BnaC04g52290D, BnaC05g00630D, BnaC05g03990D, BnaC05g04000D, BnaC05g05070D, BnaC05g09650D, BnaC05g23700D, BnaC05g25750D, BnaC05g25980D, BnaC06g02150D, BnaC06g02590D, BnaC06g12870D, BnaC06g20610D, BnaC06g26250D, BnaC06g32940D, BnaC06g43490D, BnaC07g09270D, BnaC07g17810D, BnaC07g20390D, BnaC07g38970D, BnaC07g39280D, BnaC07g42530D, BnaC07g45300D, BnaC07g46980D, BnaC07g49450D,
BnaC08g01540D, BnaC08g01550D, BnaC08g08810D, BnaC08g32260D, BnaC08g42660D, BnaC09g00690D, BnaC09g01690D, BnaC09g08730D, BnaC09g12780D, BnaC09g50090D, BnaC09g53350D, BnaCnng04690D, BnaCnng05590D, BnaCnng10130D, BnaCnng19880D, BnaCnng26850D, BnaCnng27170D, BnaCnng34470D, BnaCnng42030D, BnaCnng44610D, BnaCnng67540D, BnaCnng70450D
